Organism: Mycobacterium bourgelatii. Proteins placed by automatic annotation (unreviewed entries).

Sub-pathway: D-glyceraldehyde 3-phosphate and acetaldehyde from 2-deoxy-alpha-D-ribose 1-phosphate
Step 2 of 2: deoxyribose-phosphate aldolase (EC 4.1.2.4). Genes: deoC (MBOU_03630, A0A7I9YI23)
  2-deoxy-D-ribose 5-phosphate = D-glyceraldehyde 3-phosphate + acetaldehyde [RHEA:12821]

Pathway: 2-deoxy-D-ribose 1-phosphate degradation (carbohydrate degradation) in Mycobacterium bourgelatii.
